MapMan bin: Protein translocation > nucleus > nucleocytoplasmic transport > nuclear pore complex (NPC) > nuclear basket > nucleoporin (NUP1/NUP136)
Species: Digitaria exilis
Database: MapMan bin assignment (PLAZA 5.0)
Identifier: 23.5.1.1.5.3
Parent bin: Protein translocation > nucleus > nucleocytoplasmic transport > nuclear pore complex (NPC) > nuclear basket

Genes assigned to this bin (4):
Dexi9B01G0005710, Dexi9A01G0005990, Dexi3B01G0030590, Dexi3A01G0029490
